Clusters of the STRING functional association network
Organism: Sclerotinia sclerotiorum 1980 UF-70
Each line gives the genes, then the name.

SS1G_01960, SS1G_03270, SS1G_06150, SS1G_12044, SS1G_11825 -> Multivesicular body, and MIT domain
SS1G_02092, SS1G_02099, SS1G_09681, SS1G_11436, SS1G_11556 -> Mixed, incl. Ribosomal protein L10, and rRNA (cytosine) methyltransferase activity
SS1G_00862, SS1G_02888, SS1G_03181, SS1G_04325, SS1G_04402, SS1G_05329, SS1G_06997, SS1G_07272, SS1G_07355, SS1G_08871, SS1G_10926 -> Mixed, incl. Peptidase C2, calpain family, and Aspergillopepsin-like catalytic domain
SS1G_02888, SS1G_04325, SS1G_04402, SS1G_06997, SS1G_07355, SS1G_10926 -> Mixed, incl. BRO1 domain, and Arrestin C-terminal-like domain
SS1G_00576, SS1G_01356, SS1G_01442, SS1G_01967, SS1G_03274, SS1G_03361, SS1G_03833, SS1G_04588, SS1G_06634, SS1G_06660, SS1G_07560, sey1, SS1G_07971, SS1G_08266, SS1G_11588, SS1G_11590, SS1G_11687, SS1G_12027, SS1G_12409, SS1G_12702 -> Mixed, incl. Interferon gamma signaling, and Endoplasmic reticulum tubular network organization
SS1G_01356, SS1G_01442, SS1G_03833, SS1G_04588, SS1G_06634, SS1G_06660, SS1G_07971, SS1G_08266, SS1G_11588, SS1G_11590, SS1G_11687, SS1G_12409, SS1G_12702 -> Mixed, incl. Interferon gamma signaling, and Magnesium transporter NIPA
SS1G_01356, SS1G_06634, SS1G_06660, SS1G_07971, SS1G_08266 -> Mixed, incl. Survival protein SurE, and Regulation of cellular response to growth factor stimulus
SS1G_00576, SS1G_01967, SS1G_03274, SS1G_07560, sey1 -> Endoplasmic reticulum tubular network organization, and Endoplasmic reticulum membrane organization
SS1G_00785, SS1G_00840, SS1G_00985, SS1G_01387, SS1G_01662, SS1G_01811, SS1G_01984, SS1G_02255, SS1G_02758, SS1G_03151, SS1G_03424, SS1G_03426, SS1G_04639, SS1G_05151, SS1G_05168, SS1G_06264, SS1G_07498, SS1G_07581, SS1G_08409, SS1G_08435, SS1G_08609, SS1G_09129, SS1G_10320, SS1G_10468, SS1G_10710, SS1G_10949, SS1G_11492, SS1G_11623, SS1G_12131, SS1G_12508, SS1G_12561, SS1G_12939, SS1G_13051, SS1G_13249, SS1G_14281, SS1G_14293, SS1G_14396 -> Mixed, incl. GMC oxidoreductase, and Glycosyl hydrolase family 1
SS1G_00840, SS1G_00985, SS1G_01387, SS1G_01662, SS1G_01811, SS1G_01984, SS1G_02255, SS1G_02758, SS1G_03151, SS1G_03424, SS1G_03426, SS1G_04639, SS1G_05151, SS1G_05168, SS1G_06264, SS1G_07498, SS1G_07581, SS1G_08409, SS1G_08435, SS1G_08609, SS1G_09129, SS1G_10468, SS1G_10710, SS1G_10949, SS1G_12131, SS1G_12508, SS1G_12561, SS1G_12939, SS1G_13051, SS1G_14281, SS1G_14293, SS1G_14396 -> GMC oxidoreductase, and Glycosyl hydrolase family 1
SS1G_00840, SS1G_00985, SS1G_01662, SS1G_01811, SS1G_01984, SS1G_02255, SS1G_03151, SS1G_03424, SS1G_03426, SS1G_04639, SS1G_05151, SS1G_06264, SS1G_07498, SS1G_08409, SS1G_08435, SS1G_08609, SS1G_09129, SS1G_10710, SS1G_10949, SS1G_12131, SS1G_12508, SS1G_12561, SS1G_12939, SS1G_13051, SS1G_14281, SS1G_14293, SS1G_14396 -> Glucose-methanol-choline oxidoreductase, and Glycosyl hydrolase family 1
SS1G_00840, SS1G_00985, SS1G_01811, SS1G_01984, SS1G_03151, SS1G_03424, SS1G_03426, SS1G_05151, SS1G_06264, SS1G_07498, SS1G_08435, SS1G_08609, SS1G_09129, SS1G_10710, SS1G_10949, SS1G_12131, SS1G_12508, SS1G_12939, SS1G_14293, SS1G_14396 -> Glucose-methanol-choline oxidoreductase, and Cytochrome domain of cellobiose dehydrogenase
SS1G_00840, SS1G_00985, SS1G_01811, SS1G_01984, SS1G_03151, SS1G_03424, SS1G_03426, SS1G_06264, SS1G_08435, SS1G_08609, SS1G_10949, SS1G_12131, SS1G_12508, SS1G_12939, SS1G_14293 -> GMC oxidoreductase
SS1G_00985, SS1G_01811, SS1G_03151, SS1G_12508, SS1G_12939 -> Glucose-methanol-choline oxidoreductase
SS1G_01564, ytm1, nop7, ERB1, SS1G_10150 -> PeBoW complex, and Ferrous iron transport protein B
SS1G_03426, SS1G_06264, SS1G_08435, SS1G_08609, SS1G_10949, SS1G_12131 -> GMC oxidoreductase, and Cytochrome domain of cellobiose dehydrogenase
SS1G_05151, SS1G_07498, SS1G_09129, SS1G_10710, SS1G_14396 -> Mixed, incl. Lycopene cyclase protein, and Glycosyl hydrolase family 1
SS1G_01387, SS1G_02758, SS1G_05168, SS1G_07581, SS1G_10468 -> Linoleic acid (LA) metabolism, and Fungal specific transcription factor domain
SS1G_00398, SS1G_00889, SS1G_01165, SS1G_02126, SS1G_02992, SS1G_03500, SS1G_04286, SS1G_05191, SS1G_05496, SS1G_05738, SS1G_06462, SS1G_07167, SS1G_07207, SS1G_07229, SS1G_07984, SS1G_10478, SS1G_10968, SS1G_11120, SS1G_11356, SS1G_11478, SS1G_12158, SS1G_12181, SS1G_11771, SS1G_12464, SS1G_12465, SS1G_12730, SS1G_12966, SS1G_13241, SS1G_13355, SS1G_13358, SS1G_13635, SS1G_14362, SS1G_14471 -> Mixed, incl. Toxin metabolic process, and Mycotoxin biosynthesis protein UstYa-like
SS1G_00398, SS1G_00889, SS1G_01165, SS1G_02126, SS1G_02992, SS1G_03500, SS1G_04286, SS1G_05191, SS1G_05496, SS1G_05738, SS1G_07207, SS1G_07229, SS1G_10478, SS1G_10968, SS1G_11120, SS1G_11356, SS1G_12158, SS1G_12181, SS1G_11771, SS1G_12464, SS1G_12465, SS1G_13241, SS1G_13355, SS1G_13358, SS1G_13635, SS1G_14362, SS1G_14471 -> Mixed, incl. Mycotoxin biosynthesis protein UstYa-like, and Protein autoprocessing
SS1G_00398, SS1G_00889, SS1G_01165, SS1G_02126, SS1G_02992, SS1G_04286, SS1G_05191, SS1G_05496, SS1G_05738, SS1G_07207, SS1G_07229, SS1G_10968, SS1G_11356, SS1G_12181, SS1G_11771, SS1G_12464, SS1G_12465, SS1G_13241, SS1G_13355, SS1G_13358, SS1G_13635, SS1G_14362 -> Mixed, incl. Mycotoxin biosynthesis protein UstYa-like, and Protein autoprocessing
SS1G_00398, SS1G_01165, SS1G_02992, SS1G_07207, SS1G_07229, SS1G_11356, SS1G_11771, SS1G_12464, SS1G_13355, SS1G_13358, SS1G_13635, SS1G_14362 -> Mixed, incl. Mycotoxin biosynthesis protein UstYa-like, and NCAM signaling for neurite out-growth
SS1G_01165, SS1G_07207, SS1G_07229, SS1G_11356, SS1G_11771, SS1G_13355, SS1G_13358 -> Mycotoxin biosynthesis protein UstYa-like, and NCAM signaling for neurite out-growth
SS1G_00398, SS1G_02992, SS1G_12464, SS1G_13635, SS1G_14362 -> Mixed, incl. Methyltransferase domain, and Carbon-nitrogen ligase activity, with glutamine as amido-N-donor
SS1G_00889, SS1G_02126, SS1G_04286, SS1G_05191, SS1G_05496, SS1G_05738, SS1G_10968, SS1G_12181, SS1G_12465, SS1G_13241 -> Mixed, incl. Protein autoprocessing, and Dual specificity phosphatase, catalytic domain
SS1G_00889, SS1G_04286, SS1G_10968, SS1G_12181, SS1G_13241 -> Protein autoprocessing, and Dual specificity phosphatase, catalytic domain
SS1G_03500, SS1G_10478, SS1G_11120, SS1G_12158, SS1G_14471 -> Mixed, incl. Keratinization, and CorA, transmembrane region
SS1G_06462, SS1G_07167, SS1G_11478, SS1G_12730, SS1G_12966 -> ANK repeat, and Ankyrin repeat
SS1G_00323, SS1G_00374, SS1G_01275, SS1G_01503, SS1G_01559, SS1G_02203, SS1G_02210, SS1G_02429, SS1G_02469, SS1G_02470, SS1G_02571, SS1G_02628, SS1G_02727, SS1G_02790, SS1G_03700, SS1G_03747, SS1G_03898, SS1G_04030, SS1G_04502, SS1G_04530, SS1G_04686, SS1G_04790, SS1G_04884, SS1G_05138, SS1G_05258, SS1G_05543, SS1G_06162, SS1G_06216, SS1G_06281, SS1G_06663, SS1G_07171, SS1G_07226, SS1G_07280, SS1G_07395, SS1G_07848, SS1G_08213, SS1G_08215, SS1G_08586, SS1G_08919, SS1G_09389, SS1G_09501, SS1G_09646, SS1G_09658, SS1G_09665, SS1G_09959, SS1G_10074, SS1G_10215, SS1G_11184, SS1G_12224, SS1G_12676, SS1G_12819, SS1G_13049 -> Mixed, incl. Polyphosphate metabolic process, and Inositol phosphate metabolism
SS1G_00323, SS1G_00374, SS1G_01275, SS1G_01559, SS1G_02203, SS1G_02429, SS1G_02469, SS1G_02470, SS1G_02571, SS1G_02628, SS1G_02727, SS1G_02790, SS1G_03700, SS1G_03747, SS1G_03898, SS1G_04030, SS1G_04502, SS1G_04530, SS1G_04686, SS1G_04790, SS1G_04884, SS1G_05138, SS1G_05258, SS1G_05543, SS1G_06162, SS1G_06216, SS1G_06663, SS1G_07226, SS1G_07280, SS1G_07395, SS1G_07848, SS1G_08213, SS1G_08586, SS1G_08919, SS1G_09389, SS1G_09658, SS1G_09665, SS1G_09959, SS1G_10074, SS1G_10215, SS1G_11184, SS1G_12224, SS1G_12676, SS1G_12819, SS1G_13049 -> Mixed, incl. Polyphosphate metabolic process, and Inositol phosphate metabolism
SS1G_00323, SS1G_00374, SS1G_01275, SS1G_02203, SS1G_02429, SS1G_02469, SS1G_02470, SS1G_02571, SS1G_02727, SS1G_02790, SS1G_03700, SS1G_03747, SS1G_03898, SS1G_04030, SS1G_04502, SS1G_04530, SS1G_04686, SS1G_04790, SS1G_04884, SS1G_05138, SS1G_05258, SS1G_06162, SS1G_06216, SS1G_06663, SS1G_07226, SS1G_07280, SS1G_07848, SS1G_08213, SS1G_08586, SS1G_08919, SS1G_09389, SS1G_09658, SS1G_09665, SS1G_09959, SS1G_10074, SS1G_10215, SS1G_11184, SS1G_12224, SS1G_12819, SS1G_13049 -> Mixed, incl. Polyphosphate metabolic process, and Inositol phosphate metabolism
SS1G_00323, SS1G_00374, SS1G_01275, SS1G_02203, SS1G_02429, SS1G_02469, SS1G_02470, SS1G_02727, SS1G_03700, SS1G_03747, SS1G_03898, SS1G_04030, SS1G_04502, SS1G_04530, SS1G_04686, SS1G_04884, SS1G_05138, SS1G_05258, SS1G_06162, SS1G_06216, SS1G_06663, SS1G_07226, SS1G_07280, SS1G_07848, SS1G_08586, SS1G_08919, SS1G_09389, SS1G_09665, SS1G_09959, SS1G_10074, SS1G_10215, SS1G_11184, SS1G_12224, SS1G_12819, SS1G_13049 -> Mixed, incl. Polyphosphate metabolic process, and Inositol phosphate biosynthetic process
SS1G_00323, SS1G_00374, SS1G_01275, SS1G_02203, SS1G_02429, SS1G_02727, SS1G_03700, SS1G_03747, SS1G_03898, SS1G_04030, SS1G_04502, SS1G_04530, SS1G_04686, SS1G_04884, SS1G_05138, SS1G_05258, SS1G_06162, SS1G_06216, SS1G_06663, SS1G_07226, SS1G_07280, SS1G_07848, SS1G_08586, SS1G_08919, SS1G_10074, SS1G_10215, SS1G_11184, SS1G_12224, SS1G_12819, SS1G_13049 -> Mixed, incl. Polyphosphate metabolic process, and Cyclin PHO80-like
SS1G_00323, SS1G_00374, SS1G_01275, SS1G_02203, SS1G_02429, SS1G_02727, SS1G_03700, SS1G_03747, SS1G_03898, SS1G_04030, SS1G_04502, SS1G_04530, SS1G_04686, SS1G_04884, SS1G_05138, SS1G_05258, SS1G_06216, SS1G_07226, SS1G_07848, SS1G_08919, SS1G_10215, SS1G_11184, SS1G_12819, SS1G_13049 -> Mixed, incl. Polyphosphate metabolic process, and Cyclin PHO80-like
SS1G_01275, SS1G_02727, SS1G_03700, SS1G_03747, SS1G_03898, SS1G_04502, SS1G_04686, SS1G_04884, SS1G_06216, SS1G_07848, SS1G_11184 -> Polyphosphate metabolic process, and Ammonia transport
SS1G_01275, SS1G_02727, SS1G_03700, SS1G_07848, SS1G_11184 -> Polyphosphate metabolic process
SS1G_03898, SS1G_04502, SS1G_04686, SS1G_04884, SS1G_06216 -> Ammonia transport, and Urea transport
SS1G_00323, SS1G_00374, SS1G_02203, SS1G_04030, SS1G_04530, SS1G_05138, SS1G_05258, SS1G_07226, SS1G_08919, SS1G_10215, SS1G_12819, SS1G_13049 -> Mixed, incl. Cyclin PHO80-like, and Phosphatidyl phospholipase B activity
SS1G_00323, SS1G_05258, SS1G_07226, SS1G_10215, SS1G_12819 -> Cyclin PHO80-like, and Glycerophosphodiester phosphodiesterase domain
SS1G_02203, SS1G_04030, SS1G_04530, SS1G_05138, SS1G_13049 -> Phosphatidyl phospholipase B activity, and Glycerophosphodiester phosphodiesterase domain
